A KEGG organism pathway
Organism: Clavibacter capsici (Prokaryotes > Bacteria > Actinomycetota > Clavibacter)
Derived from the reference map by orthology, which does not show that the pathway is active here.

Reaction sequence 1
1. L-Serine => O-Acetyl-L-serine. L-Serine + Acetyl-CoA <=> O-Acetyl-L-serine + CoA (R00586, EC 2.3.1.30). Catalysed by serine O-acetyltransferase: AES38_02775.
2. O-Acetyl-L-serine + Hydrogen sulfide => L-Cysteine. O-Acetyl-L-serine + Hydrogen sulfide <=> L-Cysteine + Acetate (R00897, EC 2.5.1.47). Catalysed by cysteine synthase: AES38_02770.

Further reactions
* O-Succinyl-L-homoserine + Hydrogen sulfide => Succinate + L-Homocysteine. O-Succinyl-L-homoserine + Hydrogen sulfide <=> L-Homocysteine + Succinate (R01288, EC 2.5.1.48). Catalysed by cystathionine gamma-synthase: AES38_03915.
* Hydrogen sulfide => Polysulfide. n Hydrogen sulfide + n Quinone <=> Polysulfide + n Hydroquinone (R10152, EC 1.8.5.4). Catalysed by sulfide:quinone oxidoreductase: AES38_01490.
* Thiosulfate => Sulfite. Thiosulfate + Cyanide ion <=> Sulfite + Thiocyanate (R01931, EC 2.8.1.1). Catalysed by thiosulfate/3-mercaptopyruvate sulfurtransferase: AES38_08035, AES38_11695.
* L-Homoserine => O-Succinyl-L-homoserine. Succinyl-CoA + L-Homoserine <=> CoA + O-Succinyl-L-homoserine (R01777, EC 2.3.1.46). Catalysed by homoserine O-acetyltransferase/O-succinyltransferase: AES38_06295.
* Dimethyl sulfone => Methanesulfonic acid. Dimethyl sulfone + 2 Reduced FMN + 2 Oxygen <=> Methanesulfonic acid + Formaldehyde + 2 FMN + 2 H2O (R10203, EC 1.14.14.35). Catalysed by dimethylsulfone monooxygenase: AES38_06970.

Other genes on the map
* AES38_08675: ABC transporter substrate-binding protein [K15553]
* AES38_08670: nitrate ABC transporter permease [K15554]
* AES38_08680: ABC transporter [K15555; EC 7.6.2.14]

The pathway described above: Sulfur metabolism - Clavibacter capsici
KEGG pathway ccap00920
Class: Metabolism > Energy metabolism

Modules complete in this genome
* Cysteine biosynthesis, serine => cysteine (M00021)
